Menaquinone biosynthesis in Flagellimonas flava

Class: Quinol/quinone metabolism. Proteins placed by automatic annotation (unreviewed entries).

Sub-pathway: menaquinol from 1,4-dihydroxy-2-naphthoate
Step 2 of 2: demethylmenaquinone methyltransferase (EC 2.1.1.163). Genes: menG (SAMN04488116_2746, A0A1M5NA94)
  a 2-demethylmenaquinol + S-adenosyl-L-methionine = a menaquinol + S-adenosyl-L-homocysteine + H(+) [RHEA:42640]

Not placed at a step:
Member: 2-succinyl-5-enolpyruvyl-6-hydroxy-3-cyclohexene-1-carboxylic-acid synthase (EC 2.2.1.9). Genes: menD (SAMN04488116_1080, A0A1M5J3Y0)
  isochorismate + 2-oxoglutarate + H(+) = 5-enolpyruvoyl-6-hydroxy-2-succinyl-cyclohex-3-ene-1-carboxylate + CO2 [RHEA:25593]
Member: 1,4-dihydroxy-2-naphthoyl-CoA synthase (EC 4.1.3.36). Genes: menB (SAMN04488116_0925, A0A1M5IU10)
  2-succinylbenzoyl-CoA + H(+) = 1,4-dihydroxy-2-naphthoyl-CoA + H2O [RHEA:26562]
